Streptomycin biosynthesis - Desulfurococcus amylolyticus 1221n
KEGG pathway dka00521
Organism: Desulfurococcus amylolyticus 1221n (Prokaryotes > Archaea > Thermoproteota > Desulfurococcus)
Projected from a reference pathway through KEGG orthologs, so not all of it need apply to this organism.
Class: Metabolism > Biosynthesis of other secondary metabolites

## Reactions
- D-Glucose 1-phosphate => dTDP-glucose. dTTP + D-Glucose 1-phosphate <=> Diphosphate + dTDP-glucose (R02328, EC 2.7.7.24). Catalysed by UDP-N-acetylglucosamine diphosphorylase / glucose-1-phosphate thymidylyltransferase / UDP-N-acetylgalactosamine diphosphorylase / glucosamine-1-phosphate N-acetyltransferase / galactosamine-1-phosphate N-acetyltransferase: DKAM_1334.
- D-Glucose 1-phosphate <=> D-Glucose 6-phosphate (R08639, EC 5.4.2.2). Catalysed by phosphomannomutase / phosphoglucomutase: DKAM_0012.
- D-Glucose 6-phosphate <=> 1D-myo-Inositol 3-phosphate (R07324, EC 5.5.1.4). Catalysed by myo-inositol-1-phosphate synthase: DKAM_0909.
- 1D-myo-Inositol 3-phosphate => myo-Inositol. 1D-myo-Inositol 3-phosphate + H2O <=> myo-Inositol + Orthophosphate (R01187, EC 3.1.3.25). Catalysed by myo-inositol-1(or 4)-monophosphatase: DKAM_0914.
- D-Glucose => D-Glucose 6-phosphate. ATP + D-Glucose <=> ADP + D-Glucose 6-phosphate (R00299, EC 2.7.1.2). Catalysed by glucokinase: DKAM_0546.
